# Protein biosynthesis > ribosome biogenesis > small ribosomal subunit (SSU) > SSU processome > pre-40S ribosomal subunit nuclear assembly > assembly factor (Rrp9/YAO1)

Organism: Pisum sativum
Source: MapMan bin assignment (PLAZA 5.0)

Genes assigned to this bin (1):
- Psat1g168120

Identifier: 17.1.3.2.1.8
Parent bin: Protein biosynthesis > ribosome biogenesis > small ribosomal subunit (SSU) > SSU processome > pre-40S ribosomal subunit nuclear assembly
